# Nicotinate and nicotinamide metabolism - Mycetohabitans rhizoxinica
KEGG pathway brh00760
Organism: Mycetohabitans rhizoxinica (Prokaryotes > Bacteria > Betaproteobacteria > Mycetohabitans)
Derived from the reference map by orthology, which does not show that the pathway is active here.
Class: Metabolism > Metabolism of cofactors and vitamins

NAD biosynthesis, aspartate => quinolinate => NAD (module M00115, complete in this genome):
1. L-Aspartate => Iminoaspartate. L-Aspartate + Oxygen <=> Iminoaspartate + Hydrogen peroxide (R00481, EC 1.4.3.16). Catalysed by L-aspartate oxidase: RBRH_00926.
2. Iminoaspartate => Quinolinate. Quinolinate + 2 H2O + Orthophosphate <=> Iminoaspartate + Glycerone phosphate (R04292, EC 2.5.1.72). Catalysed by quinolinate synthase: RBRH_00928.
3. Quinolinate => Nicotinate D-ribonucleotide. Nicotinate D-ribonucleotide + Diphosphate + CO2 <=> Quinolinate + 5-Phospho-alpha-D-ribose 1-diphosphate (R03348, EC 2.4.2.19). Catalysed by nicotinate-nucleotide pyrophosphorylase (carboxylating): RBRH_00927.
4. Nicotinate D-ribonucleotide <=> Deamino-NAD+. ATP + Nicotinate D-ribonucleotide <=> Diphosphate + Deamino-NAD+ (R03005, EC 2.7.7.18). Catalysed by nicotinate-nucleotide adenylyltransferase: RBRH_02485.
5. Deamino-NAD+ => NAD+. ATP + Deamino-NAD+ + L-Glutamine + H2O <=> AMP + Diphosphate + NAD+ + L-Glutamate (R00257, EC 6.3.5.1). Catalysed by NAD+ synthase (glutamine-hydrolysing): RBRH_01038.

Further reactions:
* Succinate semialdehyde => Succinate. Succinate semialdehyde + NAD+ + H2O <=> Succinate + NADH + H+ (R00713, EC 1.2.1.16). Catalysed by succinate-semialdehyde dehydrogenase / glutarate-semialdehyde dehydrogenase: RBRH_00291, RBRH_02259.
* Succinate semialdehyde => Succinate. Succinate semialdehyde + NADP+ + H2O <=> Succinate + NADPH + H+ (R00714, EC 1.2.1.16, 1.2.1.79). Catalysed by succinate-semialdehyde dehydrogenase / glutarate-semialdehyde dehydrogenase: RBRH_00291, RBRH_02259.
* Nicotinate D-ribonucleotide <=> Nicotinate. Nicotinate D-ribonucleotide + Diphosphate + ADP + Orthophosphate <=> Nicotinate + 5-Phospho-alpha-D-ribose 1-diphosphate + ATP + H2O + H+ (R01724, EC 6.3.4.21). Catalysed by nicotinate phosphoribosyltransferase: RBRH_02591.
* Nicotinate D-ribonucleotide => Nicotinate D-ribonucleoside. Nicotinate D-ribonucleotide + H2O <=> Nicotinate D-ribonucleoside + Orthophosphate (R03346, EC 3.1.3.5). Catalysed by 5'/3'-nucleotidase: RBRH_03744.
* Nicotinamide D-ribonucleotide <=> NAD+. ATP + Nicotinamide D-ribonucleotide <=> Diphosphate + NAD+ (R00137, EC 2.7.7.18). Catalysed by nicotinate-nucleotide adenylyltransferase: RBRH_02485.
* NAD+ => NADP+. ATP + NAD+ <=> ADP + NADP+ (R00104, EC 2.7.1.23). Catalysed by NAD+ kinase: RBRH_01648.
* Nicotinamide D-ribonucleotide => Nicotinate D-ribonucleotide. Nicotinamide D-ribonucleotide + H2O <=> Nicotinate D-ribonucleotide + Ammonia (R02322, EC 3.5.1.42). Catalysed by nicotinamide-nucleotide amidase: RBRH_03198.
* Nicotinamide D-ribonucleotide => Nicotinamide-beta-riboside. Nicotinamide D-ribonucleotide + H2O <=> Nicotinamide-beta-riboside + Orthophosphate (R02323, EC 3.1.3.5). Catalysed by 5'/3'-nucleotidase: RBRH_03744.

Compounds on the reference map, across all species:
NAD+; NADP+; Pyruvate; Succinate; L-Aspartate; Glycerone phosphate; Fumarate; Nicotinamide; Propanoate; Succinate semialdehyde; Nicotinate; 4-Aminobutanoate; Nicotinamide D-ribonucleotide; Nicotine; Deamino-NAD+; 2,3-Dimethylmaleate; 6-Hydroxynicotinate; (S)-6-Hydroxynicotine; 2,5-Dihydroxypyridine; Nicotinate D-ribonucleotide; 6-Hydroxypseudooxynicotine; Maleic acid; Maleamate; Methylitaconate; 1-Methylnicotinamide; 2-Methyleneglutarate; (R)-6-Hydroxynicotine; 2,6-Dihydroxypyridine; Nicotinamide-beta-riboside; 2,3,6-Trihydroxypyridine; (2R,3S)-2,3-Dimethylmalate; Quinolinate; 6-Oxo-1,4,5,6-tetrahydronicotinate; Nicotinurate; Iminoaspartate; Nicotinate D-ribonucleoside; N1-Methyl-2-pyridone-5-carboxamide; N1-Methyl-4-pyridone-5-carboxamide; 1-Methylpyrrolinium; 2,6-Dihydroxynicotinate; 2,6-Dihydroxypseudooxynicotine; 4-Methylaminobutyrate; 2,6-Dihydroxy-N-methylmyosmine; Blue pigment; 2-Formylglutarate; (R)-Nicotine; (S)-2-(Hydroxymethyl)glutarate; N-Formylmaleamic acid; 4-Oxo-1-(3-pyridyl)-1-butanone; 3-Succinoylpyridine; 6-Hydroxy-3-succinoylpyridine; Pseudooxynicotine; 3,3'-Bipyridine-2,2',5,5',6,6'-hexol; 5-(N-Methyl-4,5-dihydro-1H-pyrrol-2-yl)pyridin-2-ol; N-Methylmyosmine

Modules complete in this genome:
* NAD biosynthesis, aspartate => quinolinate => NAD (M00115)

Related pathways:
* Citrate cycle (TCA cycle); Alanine, aspartate and glutamate metabolism; Tryptophan metabolism; Pyruvate metabolism; C5-Branched dibasic acid metabolism
